UMP biosynthesis via de novo pathway in Noviherbaspirillum cavernae

Class: Pyrimidine metabolism. Proteins placed by automatic annotation (unreviewed entries).

Sub-pathway: (S)-dihydroorotate from bicarbonate
Step 1 of 3: carbamoyl-phosphate synthase (glutamine-hydrolyzing) (EC 6.3.5.5); glutaminase (EC 3.5.1.2). Genes: carA (D3870_06280, A0A418WZJ7), carA (D3870_16675, A0A418X4L8)
  hydrogencarbonate + L-glutamine + 2 ATP + H2O = carbamoyl phosphate + L-glutamate + 2 ADP + phosphate + 2 H(+) [RHEA:18633]
  L-glutamine + H2O = L-glutamate + NH4(+) [RHEA:15889]
Step 1 of 3: carbamoyl-phosphate synthase (glutamine-hydrolyzing) (EC 6.3.5.5); carbamoyl-phosphate synthase (ammonia) (EC 6.3.4.16). Genes: carB (D3870_06285, A0A418WZK9), carB (D3870_16670, A0A418X4K3)
  hydrogencarbonate + L-glutamine + 2 ATP + H2O = carbamoyl phosphate + L-glutamate + 2 ADP + phosphate + 2 H(+) [RHEA:18633]
  hydrogencarbonate + NH4(+) + 2 ATP = carbamoyl phosphate + 2 ADP + phosphate + 2 H(+) [RHEA:18029]
Step 2 of 3: aspartate carbamoyltransferase (EC 2.1.3.2). Genes: pyrB (D3870_02980, A0A418WY15)
  carbamoyl phosphate + L-aspartate = N-carbamoyl-L-aspartate + phosphate + H(+) [RHEA:20013]
Step 3 of 3: dihydroorotase (EC 3.5.2.3). Genes: pyrC (D3870_15260, A0A418X3Z2)
  (S)-dihydroorotate + H2O = N-carbamoyl-L-aspartate + H(+) [RHEA:24296]

Sub-pathway: orotate from (S)-dihydroorotate (quinone route)
Step 1 of 1: dihydroorotate dehydrogenase (quinone) (EC 1.3.5.2). Genes: pyrD (D3870_12660, A0A418X2X0)
  (S)-dihydroorotate + a quinone = orotate + a quinol [RHEA:30187]

Sub-pathway: UMP from orotate
Step 1 of 2: orotate phosphoribosyltransferase (EC 2.4.2.10). Genes: pyrE (D3870_01285, A0A418X5P1)
  orotidine 5'-phosphate + diphosphate = orotate + 5-phospho-alpha-D-ribose 1-diphosphate [RHEA:10380]
Step 2 of 2: orotidine-5'-phosphate decarboxylase (EC 4.1.1.23). Genes: pyrF (D3870_04095, A0A418X5R4)
  orotidine 5'-phosphate + H(+) = UMP + CO2 [RHEA:11596]
